Organism: Shimia abyssi. Proteins placed by automatic annotation (unreviewed entries).

Sub-pathway: protoheme from protoporphyrin-IX
Step 1 of 1: protoporphyrin ferrochelatase (EC 4.98.1.1); coproporphyrin ferrochelatase (EC 4.99.1.9). Genes: hemH (CLV88_11362, A0A2P8F8E2)
  heme b + 2 H(+) = protoporphyrin IX + Fe(2+) [RHEA:22584]
  Fe-coproporphyrin III + 2 H(+) = coproporphyrin III + Fe(2+) [RHEA:49572]

Pathway: protoheme biosynthesis (porphyrin-containing compound metabolism) in Shimia abyssi.
